A pathway in Danio rerio.

Steps of the pathway (the order is not curated; it follows the arrows of the diagram):
1. Methionine + ATP => S-Adenosylmethionine (catalysed by mat1a; Rhea 21081)
2. S-Adenosylmethionine => S-Adenosylhomocysteine + -CH3 (catalysed by MT)
3. S-Adenosylhomocysteine => Homocysteine + Adenosine (catalysed by ahcy; Rhea 21709)
4. Homocysteine + Betaine => Methionine + Dimethylglycine (catalysed by bhmt; Rhea 22337; PMID 15122900)
5. Homocysteine + 5-Methyl tetrahydrofolate => Methionine + Tetra- hydrofolate (catalysed by mtr; Rhea 11173; PMID 11731805)
6. Homocysteine + Serine => Cystathionine (catalysed by cbsb; Rhea 10113)
7. Cystathionine => Cysteine + (Alpha-KB, NH₄⁺) (catalysed by cthl; Rhea 14006)
8. Cysteine + Glu => Gamma-glutamylcysteine (catalysed by gclc; Rhea 13286)
9. Cysteine => Cystine (Rhea 20598)
10. Cysteine + O₂ => Cysteine sulfinic acid (catalysed by cdo1; Rhea 20442)
11. Cysteine + KG => 3-Mercaptopyruvic acid + Glu (catalysed by got1; Rhea 17442; PMID 24611772)
12. Cysteine => H2S (catalysed by cbsb)
13. Cysteine => H2S (catalysed by cthl; Rhea 20916)
14. Gamma-glutamylcysteine + Gly => Glutathione (catalysed by gss; Rhea 13558)
15. Cystine => Cysteine (Rhea 20599)
16. Cystine + SO3 2- => S-sulfocysteine
17. Cysteine sulfinic acid + KG -> B-Sulfinyl pyruvate + Glu (catalysed by got1)
18. Cysteine sulfinic acid => Hypotaurine + CO₂ (catalysed by csad; Rhea 16878)
19. B-Sulfinyl pyruvate -> Sulfite
20. Sulfite + H₂O => Sulfate (catalysed by suox; Rhea 24601)
21. Hypotaurine => Taurine
22. 3-Mercaptopyruvic acid => H2S + Pyr (catalysed by MPST; Rhea 21741)
23. H2S -> RSSH (catalysed by sqor)
24. RSSH => SO3 2- (catalysed by ethe1)
25. RSSH => Thiosulfate(2−) + SO3 2- (catalysed by ST)
26. SO3 2- + H₂O => Sulfate (catalysed by SO; Rhea 24601)

Gene products (16): gss, mtr, mpst, gclc, mat1a, ahcy, cdo1, csad, suox, cbsb, got1, mt, bhmt, cthl, sqor, ethe1

Small molecules: Methionine, Tetra- hydrofolate, Cystathionine, -CH3, ATP, Sulfate, KG, Taurine, 3-Mercaptopyruvic acid, Sulfite, S-Adenosylmethionine, Cysteine, CO₂, SO3 2-, Glutathione, S-Adenosylhomocysteine, Dimethylglycine, 5-Methyl tetrahydrofolate, Hypotaurine, Gamma-glutamylcysteine, Cystine, H2S, H₂O, S-sulfocysteine, Betaine, Alpha-KB, Pyr, Cysteine sulfinic acid, Serine, Glu, O₂, Thiosulfate(2−), B-Sulfinyl pyruvate, Homocysteine, RSSH, Adenosine, NH₄⁺, Gly

Pathway name: Cysteine and methionine catabolism
Danio rerio pathway, WikiPathways WP4504
This pathway was inferred from Homo sapiens pathway WP4504.gpml (WP4504_r140762) with a 81.0% conversion rate.
Classified as: disease pathway; cysteine and methionine metabolic pathway; cysteine metabolic pathway; methionine degradation pathway; methionine cycle/metabolic pathway; amino acid metabolic pathway

This pathway visualizes the conversion of methionine to cysteine, after which it is further metabolized in either an oxidative or non-oxidative manner.
Several of these metabolites are altered in people suffering from MoCD and SO; changes in metabolite concentrations (comparing MoCD cases to controls) are highlighted in blue (see WP4507 for the pathway on MoCD).
This pathway was inspired by Chapter 12 of the book of Blau (ISBN 3642403360 (978-3642403361)).

Linked pathways: Transsulfuration pathway
Diagram labels: Non-oxidative cysteine pathway; Oxidative cysteine pathway
Notes on components:
- gss: AKA Glutathione synthetase
- KG: aka a-ketoglutarate (a-KG)
- mtr: AKA Methionine synthase
- MPST: AKA 3-mercaptopyruvate sulfurtransferase
- gclc: AKA Glutamate-cysteine ligase
- mat1a: aka Methionine adenosyltransferase
- ahcy: AKA Adenosylhomocysteinase
- SO3 2-: AKA sulfite ion.
- cdo1: Cysteine dioxygenase type 1
- csad: AKA Cysteine sulfinic acid decarboxylase
- suox: AKA Sulfite oxidase
- cbsb: aka Cystathionine beta-synthase
- got1: AKA Aspartate aminotransferase
- H2S: aka Hydrogen sulfide
- MT: AKA Methyltransferase
- bhmt: AKA Betaine--homocysteine S-methyltransferase 1
- cthl: Cystathionine gamma-lyase
- Pyr: AKA Pyruvic acid
- ST: AKA sulfur transferase
- sqor: AKA quinone oxidoreductase
- Glu: AKA glutamine
- Thiosulfate(2−): AKA thiosulfate ion
- RSSH: AKA persulfurated thiol-containing compound (RSSH)
- ethe1: AKA sulfur dioxygenase
- SO: AKA Sulfite oxidase
Literature for components:
- 5-Methyl tetrahydrofolate: PMID 11076529
References:
- Miyamoto R et al. (2014) Contribution of cysteine aminotransferase and mercaptopyruvate sulfurtransferase to hydrogen sulfide production in peripheral neurons. J Neurochem. PMID 24611772
- Nenad Blau et al. (2014) 'Physician's Guide to the Diagnosis, Treatment, and Follow-Up of Inherited Metabolic Diseases Springer-Verlag Berlin Heidelberg. ISBN 9783642403361
- Bandarian V et al. (2002) Domain alternation switches B(12)-dependent methionine synthase to the activation conformation. Nat Struct Biol. PMID 11731805
- Smith AE et al. (2000) Protonation state of methyltetrahydrofolate in a binary complex with cobalamin-dependent methionine synthase. Biochemistry. PMID 11076529
- Castro C et al. (2004) Dissecting the catalytic mechanism of betaine-homocysteine S-methyltransferase by use of intrinsic tryptophan fluorescence and site-directed mutagenesis. Biochemistry. PMID 15122900